Photobacterium damselae Pdd2008
===============================

Carbohydrate-active enzymes of this genome, by CAZy family (locus or protein name [GenBank protein]).
Taxonomy ID: 38293
Lineage: cellular organisms; Bacteria; Pseudomonadati; Pseudomonadota; Gammaproteobacteria; Vibrionales; Vibrionaceae; Photobacterium
Glycoside Hydrolases (GH) in 46 proteins; GlycosylTransferases (GT) in 34 proteins; Polysaccharide Lyases (PL) in 1 proteins; Carbohydrate Esterases (CE) in 4 proteins; Carbohydrate-Binding Modules (CBM) in 17 proteins

GH1
  KQY33_14925 [WIH21351.1]
GH2
  KQY33_12530 [WIH19074.1]
  KQY33_15655 [WIH21476.1]
  KQY33_09430 (EbgA) [WIH18523.1]
GH3
  KQY33_18615 (NagZ) [WIH21108.1]
GH4
  KQY33_17110 [WIH20828.1]
  KQY33_11340 [WIH20798.1]
GH9
  KQY33_12380 [WIH19054.1]
GH13
  KQY33_16270 (TreC) [WIH21589.1]
  KQY33_17970 [WIH20988.1]
GH18
  KQY33_06525 [WIH20535.1]
GH18+CBM5
  KQY33_09080 [WIH18454.1]
GH18+CBM5+CBM5
  KQY33_15070 [WIH21376.1]
GH18+CBM5+CBM73
  KQY33_17075 [WIH21730.1]
GH19
  KQY33_18650 [WIH21115.1]
GH20
  KQY33_12390 [WIH19055.1]
  KQY33_10100 [WIH18641.1]
GH23
  KQY33_11760 (SltY) [WIH18937.1]
  KQY33_20375 [WIH22031.1]
  KQY33_19190 [WIH21212.1]
  KQY33_16435 (MltC) [WIH21620.1]
  KQY33_11170 (MltF) [WIH18842.1]
GH23+CBM50+CBM50
  KQY33_03425 [WIH19995.1]
GH32
  KQY33_05685 [WIH20380.1]
GH36
  KQY33_17975 [WIH20989.1]
GH63
  KQY33_16980 (YgjK) [WIH21714.1]
GH77
  KQY33_18235 (MalQ) [WIH21039.1]
GH92
  KQY33_16520 [WIH21635.1]
  KQY33_16525 [WIH21758.1]
  KQY33_17320 [WIH20868.1]
  KQY33_16535 [WIH21637.1]
GH94
  KQY33_12395 [WIH19056.1]
GH102
  KQY33_03060 (MltA) [WIH19932.1]
GH103
  KQY33_09880 [WIH18597.1]
GH105
  KQY33_16060 [WIH21547.1]
GH154
  KQY33_15995 [WIH21755.1]
GHnc
  KQY33_02845 [WIH19898.1]
  KQY33_07275 [WIH20671.1]
  KQY33_04705 [WIH20198.1]
  KQY33_05275 (MltG) [WIH20308.1]
  KQY33_03585 [WIH20027.1]
GT2
  KQY33_01430 [WIH19677.1]
  KQY33_09035 [WIH18446.1]
  KQY33_00785 [WIH19553.1]
  KQY33_06820 [WIH20588.1]
  KQY33_17460 [WIH20894.1]
GT4
  KQY33_01465 [WIH19684.1]
  KQY33_04300 [WIH20121.1]
  KQY33_04275 [WIH20116.1]
  KQY33_17465 [WIH20895.1]
  KQY33_15800 [WIH21501.1]
  KQY33_17470 [WIH20896.1]
  KQY33_04305 [WIH20122.1]
  KQY33_01435 [WIH19678.1]
  KQY33_04290 [WIH20119.1]
  KQY33_01400 [WIH19671.1]
GT5
  KQY33_17960 (GlgA) [WIH20986.1]
GT9
  KQY33_00765 [WIH19549.1]
  KQY33_00780 [WIH19552.1]
  KQY33_00835 (WaaF) [WIH19560.1]
GT19
  KQY33_03255 (LpxB) [WIH19970.1]
GT28
  KQY33_01925 (MurG) [WIH19761.1]
GT30
  KQY33_00830 (WaaA) [WIH19559.1]
GT35
  KQY33_18230 [WIH21038.1]
GT51
  KQY33_02160 (MrcB) [WIH19802.1]
  KQY33_03660 (MtgA) [WIH20042.1]
  KQY33_17250 (MrcB) [WIH20854.1]
  KQY33_01050 [WIH19601.1]
GT119
  KQY33_19655 (RodA) [WIH21297.1]
  KQY33_01920 (FtsW) [WIH19760.1]
  KQY33_03590 (MrdB) [WIH20028.1]
GT121
  KQY33_01455 [WIH19682.1]
GTnc
  KQY33_09045 [WIH18448.1]
  KQY33_00810 (PseG) [WIH19557.1]
  KQY33_01450 [WIH19681.1]
PL8
  KQY33_16020 [WIH21539.1]
CE9
  KQY33_10115 (NagA) [WIH18644.1]
  KQY33_16075 (NagA) [WIH21550.1]
  KQY33_19665 (NagA) [WIH21299.1]
CE11
  KQY33_01950 (LpxC) [WIH19765.1]
CBM5+CBM5+GH19
  KQY33_14935 [WIH21353.1]
CBM5+GH18+CBM5
  KQY33_08420 [WIH18348.1]
CBM41+CBM48+GH13
  KQY33_17965 (PulA) [WIH20987.1]
CBM48+GH13
  KQY33_11835 (GlgX) [WIH18952.1]
  KQY33_18240 (GlgB) [WIH21777.1]
CBM50
  KQY33_02605 [WIH19871.1]
  KQY33_09980 (MepM) [WIH18617.1]
  KQY33_05310 (LysM) [WIH20315.1]
  KQY33_14445 [WIH19369.1]
CBM50+CBM50+CBM50
  KQY33_13780 [WIH19289.1]
CBMnc
  KQY33_16055 [WIH21546.1]